Organism: Acetobacter persici. Proteins placed by automatic annotation (unreviewed entries).

Sub-pathway: FMN from riboflavin (ATP route)
Step 1 of 1: riboflavin kinase (EC 2.7.1.26); FAD synthase (EC 2.7.7.2). Genes: DmAi_01440 (A0A6V8I9P7)
  riboflavin + ATP = FMN + ADP + H(+) [RHEA:14357]
  FMN + ATP + H(+) = FAD + diphosphate [RHEA:17237]

Pathway: FMN biosynthesis (cofactor biosynthesis) in Acetobacter persici.
